Inorganic Ion Transport and Metabolism in Dehalobacter restrictus DSM 9455 PER K23 DSM 9455
Subsystem of EMBL GEMs Dehalobacter restrictus DSM 9455 PER K23 DSM 9455, a genome-scale metabolic model of Dehalobacter restrictus DSM 9455 PER K23 DSM 9455. It holds 33 reactions and 17 genes.
The model file names no subsystems; reactions are grouped by the subsystem or pathway that their identifiers have in BiGG, VMH, KEGG or MetaCyc, so a group may be only a fragment of its pathway.

1. Calcium (Ca+2) transport out via proton antiport (periplasm) (CA2t3pp)
   Calcium [cytosol] + H+ [periplasm] => H+ [cytosol] + Calcium [periplasm]
   Genes: WP_025205824.1

2. Calcium / sodium antiporter (1:1) (CAt6pp)
   Calcium [cytosol] + Sodium [periplasm] <=> Sodium [cytosol] + Calcium [periplasm]
   Genes: WP_019224774.1

3. Chloride transport out via proton antiport (2:1) (periplasm) (CLt3_2pp)
   H+ [cytosol] + 2 Chloride [periplasm] => 2 Chloride [cytosol] + H+ [periplasm]

4. Copper transport in via permease (no H+) (CU2tpp)
   Cu2+ [periplasm] => Cu2+ [cytosol]
   Genes: WP_015043774.1 or WP_025206148.1

5. Fe-enterobactin transport via ABC system (periplasm) (FEENTERabcpp), EC 3.6.3.34
   ATP [cytosol] + H2O [cytosol] + Fe-enterobactin [periplasm] => ADP [cytosol] + Fe-enterobactin [cytosol] + H+ [cytosol] + Phosphate [cytosol]

6. Fe-enterobactin reduction (Fe(III)-unloading) (FEENTERR1)
   Flavin adenine dinucleotide reduced + 2 Fe-enterobactin => 2 Enterochelin + Flavin adenine dinucleotide oxidized + 2 Fe2+ + 2 H+  (cytosol)

7. Iron (Fe+2) transport out via proton antiport (periplasm) (FE2t3pp)
   Fe2+ [cytosol] + H+ [periplasm] => H+ [cytosol] + Fe2+ [periplasm]
   Genes: WP_019225477.1

8. Iron (II) transport via ABC system (periplasm) (FE2abcpp)
   ATP [cytosol] + H2O [cytosol] + Fe2+ [periplasm] => ADP [cytosol] + Fe2+ [cytosol] + H+ [cytosol] + Phosphate [cytosol]
   Genes: WP_019226557.1

9. Iron (+2) transport in via permease (no H+) (FE2tpp)
   Fe2+ [periplasm] => Fe2+ [cytosol]
   Genes: WP_015043774.1 or WP_025206148.1

10. Enterochelin transport (secretion periplasm) (FEENTERtex)
   Enterochelin [periplasm] + H+ [periplasm] => H+ [cytosol] + Enterochelin [extracellular space]

11. Magnesium (Mg+2) ABC transporter (ubtake, periplasm) (MG2uabcpp), EC 3.6.3.2
   ATP [cytosol] + H2O [cytosol] + Magnesium [periplasm] => ADP [cytosol] + H+ [cytosol] + Magnesium [cytosol] + Phosphate [cytosol]
   Genes: WP_025205354.1

12. Nitrious oxide transport (diffusion) (N2Otpp)
   Nitrous oxide [periplasm] <=> Nitrous oxide [cytosol]
   Genes: none (spontaneous)

13. Sodium proton antiporter (H:NA is 1.5) (periplasm) (NAt3_1p5pp)
   2 Sodium [cytosol] + 3 H+ [periplasm] => 3 H+ [cytosol] + 2 Sodium [periplasm]
   Genes: WP_019225489.1 or WP_025204884.1

14. Sodium transport out via proton antiport (cytoplasm to periplasm) (NAt3pp)
   Sodium [cytosol] + H+ [periplasm] => H+ [cytosol] + Sodium [periplasm]
   Genes: WP_019226705.1

15. Ammonia reversible transport (periplasm) (NH4tpp)
   Ammonium [periplasm] <=> Ammonium [cytosol]
   Genes: none (spontaneous)

16. Phosphate reversible transport via symport (periplasm) (PIt2rpp)
   H+ [periplasm] + Phosphate [periplasm] <=> H+ [cytosol] + Phosphate [cytosol]
   Genes: WP_019226819.1

17. Salmochelin S4 Fe III transport via ABC system periplasm (SALCHS4FEabcpp)
   ATP [cytosol] + H2O [cytosol] + Salmochelin-S4-Fe-III [periplasm] => ADP [cytosol] + H+ [cytosol] + Phosphate [cytosol] + Salmochelin-S4-Fe-III [cytosol]

18. Salmochelin S4 Fe III reduction Fe III unloading (SALCHS4FER1)
   Flavin adenine dinucleotide reduced + 2 Salmochelin-S4-Fe-III => Flavin adenine dinucleotide oxidized + 2 Fe2+ + 2 H+ + 2 Salmochelin-S4  (cytosol)

19. Salmochelin S4 transport secretion periplasm (SALCHS4tex)
   H+ [periplasm] + Salmochelin-S4 [periplasm] => H+ [cytosol] + Salmochelin-S4 [extracellular space]

20. Sulfate transport via ABC system (periplasm) (SULabcpp), EC 3.6.3.25
   ATP [cytosol] + H2O [cytosol] + Sulfate [periplasm] => ADP [cytosol] + H+ [cytosol] + Phosphate [cytosol] + Sulfate [cytosol]

21. Cadmium (Cd+2) transport out via proton antiport (periplasm) (CD2t3pp)
   Cadmium [cytosol] + H+ [periplasm] => H+ [cytosol] + Cadmium [periplasm]
   Genes: WP_019225477.1

22. Cadmium (+2) transport in via permease (no H+) (CD2tpp)
   Cadmium [periplasm] => Cadmium [cytosol]
   Genes: WP_015043774.1 or WP_025206148.1

23. Cobalt (Co+2) transport out via proton antiport (periplasm) (COBALT2t3pp)
   Co2+ [cytosol] + H+ [periplasm] => H+ [cytosol] + Co2+ [periplasm]
   Genes: WP_019225477.1

24. Cobalt transport in via permease (no H+) (COBALT2tpp)
   Co2+ [periplasm] => Co2+ [cytosol]
   Genes: WP_015043774.1 or WP_025206148.1

25. Potassium transport in via proton symport (periplasm) (Kt2pp)
   H+ [periplasm] + Potassium [periplasm] => H+ [cytosol] + Potassium [cytosol]
   Genes: WP_019224949.1

26. Potassium transport out via proton antiport (periplasm) (Kt3pp)
   Potassium [cytosol] + H+ [periplasm] => H+ [cytosol] + Potassium [periplasm]
   Genes: WP_015042873.1

27. Manganese (Mn+2) transport out via proton antiport (periplasm) (MN2t3pp)
   Mn2+ [cytosol] + H+ [periplasm] => H+ [cytosol] + Mn2+ [periplasm]
   Genes: WP_019225477.1

28. Manganese transport in via permease (no H+) (MN2tpp)
   Mn2+ [periplasm] => Mn2+ [cytosol]
   Genes: WP_015043774.1 or WP_025206148.1

29. Nickle (Ni+2) transport out via proton antiport (periplasm) (NI2t3pp)
   Nickel [cytosol] + H+ [periplasm] => H+ [cytosol] + Nickel [periplasm]
   Genes: WP_019225477.1

30. Nickel transport via ABC system (uptake, periplasm) (NI2uabcpp), EC 3.6.3.24
   ATP [cytosol] + H2O [cytosol] + Nickel [periplasm] => ADP [cytosol] + H+ [cytosol] + Nickel [cytosol] + Phosphate [cytosol]
   Genes: WP_019224634.1 and WP_019224802.1 and WP_025206194.1

31. Zinc (Zn+2) ABC transporter, efflux (periplasm) (ZN2abcpp), EC 3.6.3.5
   ATP [cytosol] + H2O [cytosol] + Zinc [cytosol] => ADP [cytosol] + H+ [cytosol] + Phosphate [cytosol] + Zinc [periplasm]
   Genes: WP_019225631.1

32. Zinc transport in via permease (no H+) (ZN2tpp)
   Zinc [periplasm] => Zinc [cytosol]
   Genes: WP_015043774.1 or WP_025206148.1

33. Zinc (Zn+2) transport out via proton antiport (periplasm) (ZN2t3pp)
   Zinc [cytosol] + H+ [periplasm] => H+ [cytosol] + Zinc [periplasm]
   Genes: WP_019225477.1

Genes: WP_025205824.1, WP_019224774.1, WP_019225477.1, WP_015043774.1, WP_025206148.1, WP_019226557.1, WP_019224949.1, WP_015042873.1, WP_025205354.1, WP_019225489.1, WP_025204884.1, WP_019226705.1, WP_019224634.1, WP_019224802.1, WP_025206194.1, WP_019226819.1, WP_019225631.1